Fatty acid biosynthesis in Enterococcus caccae ATCC BAA-1240

Class: Lipid metabolism. Proteins placed by automatic annotation (unreviewed entries).

Member: beta-ketoacyl-[acyl-carrier-protein] synthase III (EC 2.3.1.180). Genes: fabH (UC7_03304, R3W5J6)
  malonyl-[ACP] + acetyl-CoA + H(+) = 3-oxobutanoyl-[ACP] + CO2 + CoA [RHEA:12080]
Member: 3-oxoacyl-[acyl-carrier-protein] reductase (EC 1.1.1.100). Genes: UC7_03300 (R3W5M6)
  a (3R)-hydroxyacyl-[ACP] + NADP(+) = a 3-oxoacyl-[ACP] + NADPH + H(+) [RHEA:17397]
Member: beta-ketoacyl-[acyl-carrier-protein] synthase I (EC 2.3.1.41); beta-ketoacyl-[acyl-carrier-protein] synthase II (EC 2.3.1.179). Genes: UC7_03299 (R3W5J2), UC7_02130 (R3WAW0)
  a fatty acyl-[ACP] + malonyl-[ACP] + H(+) = a 3-oxoacyl-[ACP] + holo-[ACP] + CO2 [RHEA:22836]
  (9Z)-hexadecenoyl-[ACP] + malonyl-[ACP] + H(+) = 3-oxo-(11Z)-octadecenoyl-[ACP] + holo-[ACP] + CO2 [RHEA:55040]
Other members. Genes: UC7_03298 (R3WM04), acpP (UC7_03303, R3WM10), acpP (UC7_00236, R3X9L6)
